Organism: Elaeis guineensis
Source: MapMan bin assignment (PLAZA 5.0)

Genes assigned to this bin (1):
- p5.00_sc00045_p0048

MapMan bin: Protein modification > phosphorylation > TKL protein kinase superfamily > protein kinase (Crinkly-like)
Identifier: 18.4.1.26
Parent bin: Protein modification > phosphorylation > TKL protein kinase superfamily
